Purine nucleoside salvage in Streptomyces marianii

Class: Purine metabolism. Proteins placed by automatic annotation (unreviewed entries).

Member: purine-nucleoside phosphorylase (EC 2.4.2.1). Genes: FEF34_22340 (A0A5R9E5V0)
  a purine D-ribonucleoside + phosphate = a purine nucleobase + alpha-D-ribose 1-phosphate [RHEA:19805]
Member: purine-nucleoside phosphorylase (EC 2.4.2.1). Genes: FEF34_14080 (A0A5R9E787)
  a purine 2'-deoxy-D-ribonucleoside + phosphate = a purine nucleobase + 2-deoxy-alpha-D-ribose 1-phosphate [RHEA:36431]
